Organism: Spirosoma agri. Proteins placed by automatic annotation (unreviewed entries).

Member: ribonucleoside-diphosphate reductase (EC 1.17.4.1). Genes: GK091_07030 (A0A6M0IER1)
  a 2'-deoxyribonucleoside 5'-diphosphate + [thioredoxin]-disulfide + H2O = a ribonucleoside 5'-diphosphate + [thioredoxin]-dithiol [RHEA:23252]
Other members. Genes: GK091_18625 (A0A6M0IKU3)

Pathway: DNA replication (genetic information processing) in Spirosoma agri.
